Aeromonas_bestiarum_S12_bc12_testmultiplegenomes (TheMEMOLab/SalmonMicrobialGenomeAtlas_SMGA): Pyruvate metabolism
Organism: Aeromonas bestiarum
10 reactions and 15 genes.
The model file names no subsystems; reactions are grouped by the subsystem or pathway that their identifiers have in BiGG, VMH, KEGG or MetaCyc, so a group may be only a fragment of its pathway.

reaction | equation | compartment | EC | gene rule | PMID
R_rxn00227: Acetyl phosphate phosphohydrolase | H2O + Acetyl phosphate -> H+ + Phosphate + Acetate | cytosol | 3.6.1.7 | Aeromonas_bestiarum_S12_bc12__testmultiplegenomes.RAST.CDS.2452 or Aeromonas_bestiarum_S12_bc12__testmultiplegenomes.RAST.CDS.2174 | -
R_rxn00251: phosphate oxaloacetate carboxy lyase adding phosphatephosphoenolpyruvate forming | H+ + Phosphate + Oxaloacetate <-> H2O + CO2 + Phosphoenolpyruvate | cytosol | 4.1.1.31 | Aeromonas_bestiarum_S12_bc12__testmultiplegenomes.RAST.CDS.3883 | -
R_rxn01274: S Lactoylglutathione hydrolase | H2O + lgt_S -> H+ + Reduced glutathione + D-Lactate | cytosol | 3.1.2.6 | Aeromonas_bestiarum_S12_bc12__testmultiplegenomes.RAST.CDS.2774 | -
R_rxn01834: S Lactoylglutathione methylglyoxal lyase isomerizing | lgt_S <-> Reduced glutathione + Methylglyoxal | cytosol | 4.4.1.5 | Aeromonas_bestiarum_S12_bc12__testmultiplegenomes.RAST.CDS.1688 or Aeromonas_bestiarum_S12_bc12__testmultiplegenomes.RAST.CDS.3693 | -
R_rxn00500: Lactate NAD plus oxidoreductase | NAD+ + D-Lactate <-> H+ + Pyruvate + NADH | cytosol | 1.1.1.28 | Aeromonas_bestiarum_S12_bc12__testmultiplegenomes.RAST.CDS.64 | -
R_rxn00147: ATP pyruvate water phosphotransferase | ATP + H2O + Pyruvate -> 3 H+ + Phosphate + AMP + Phosphoenolpyruvate | cytosol | 2.7.9.2 | Aeromonas_bestiarum_S12_bc12__testmultiplegenomes.RAST.CDS.1631 | -
R_rxn00157: Acetyl CoA formate C acetyltransferase | Pyruvate + CoA -> Acetyl-CoA + Formate | cytosol | 2.3.1.54 | Aeromonas_bestiarum_S12_bc12__testmultiplegenomes.RAST.CDS.1901 or Aeromonas_bestiarum_S12_bc12__testmultiplegenomes.RAST.CDS.1399 | -
R_rxn00330: acetyl CoA glyoxylate C acetyltransferase thioester hydrolysing carboxymethyl forming | H2O + Acetyl-CoA + Glyoxylate -> H+ + CoA + L-Malate | cytosol | 2.3.3.9, 4.1.3.2 | Aeromonas_bestiarum_S12_bc12__testmultiplegenomes.RAST.CDS.1440 | -
R_rxn00159: S malate NAD plus oxidoreductase decarboxylating | NAD+ + L-Malate -> Pyruvate + CO2 + NADH | cytosol | 1.1.1.38, 1.1.1.39 | Aeromonas_bestiarum_S12_bc12__testmultiplegenomes.RAST.CDS.3168 or Aeromonas_bestiarum_S12_bc12__testmultiplegenomes.RAST.CDS.3122 or Aeromonas_bestiarum_S12_bc12__testmultiplegenomes.RAST.CDS.1197 | -
R_rxn00161: S Malate NADP plus oxidoreductaseoxaloacetate decarboxylating | NADP+ + L-Malate -> Pyruvate + CO2 + NADPH | cytosol | 1.1.1.40 | Aeromonas_bestiarum_S12_bc12__testmultiplegenomes.RAST.CDS.51 | -